7,8-dihydroneopterin triphosphate biosynthesis in Mycolicibacterium obuense

Class: Cofactor biosynthesis. Proteins placed by automatic annotation (unreviewed entries).

Sub-pathway: 7,8-dihydroneopterin triphosphate from GTP
Step 1 of 1: GTP cyclohydrolase I (EC 3.5.4.16). Genes: folE (WN67_26770, A0A0M2JWD2)
  GTP + H2O = 7,8-dihydroneopterin 3'-triphosphate + formate + H(+) [RHEA:17473]
